Fatty Acid Metabolism in Fontimonas thermophila DSM 23609
Subsystem of EMBL GEMs Fontimonas thermophila DSM 23609, a genome-scale metabolic model of Fontimonas thermophila DSM 23609. It holds 4 reactions and 3 genes.
The model file names no subsystems; reactions are grouped by the subsystem or pathway that their identifiers have in BiGG, VMH, KEGG or MetaCyc, so a group may be only a fragment of its pathway.

- H+ + NADPH + O2 + Palmitoyl-CoA (n-C16:0CoA) → 2 H2O + Hexadecenoyl-CoA (n-C16:1CoA) + NADP+ in the cytosol. Palmitoyl CoA desaturase  n C160CoA   n C161CoA (EC 1.14.19.1), encoded by WP_091532182.1.
- H+ + NADPH + O2 + Stearoyl-CoA (n-C18:0CoA) → 2 H2O + NADP+ + Octadecenoyl-CoA (n-C18:1CoA) in the cytosol. Stearoyl CoA desaturase  n C180CoA   n C181CoA (EC 1.14.19.1), encoded by WP_091534553.1.
- Decanoate (n-C10:0) + 3 H+ + Malonyl-CoA + 2 NADPH → CO2 + CoA + Dodecanoate (n-C12:0) + H2O + 2 NADP+ in the cytosol. Fatty acid synthase  n C120 (EC 2.3.1.85), no gene assigned.
- H2O + Phosphatidyl 1D myo inositol → 1,2-Diacyl-sn-glycerol (dihexadecanoyl, n-C16:0) + H+ + 1D-myo-Inositol 1-phosphate in the cytosol. PLCD, encoded by WP_091534234.1.